Fatty acid beta-oxidation in Heliomicrobium modesticaldum Ice1

Class: Lipid metabolism. Proteins placed by automatic annotation (unreviewed entries).

Member: 3-hydroxyacyl-CoA dehydrogenase (EC 1.1.1.35). Genes: HM1_0073 (B0TI25)
  a (3S)-3-hydroxyacyl-CoA + NAD(+) = a 3-oxoacyl-CoA + NADH + H(+) [RHEA:22432]
